Pathway: Cobalamin transport and metabolism - Cenarchaeum symbiosum
KEGG pathway csy04980
Organism: Cenarchaeum symbiosum (Prokaryotes > Archaea > Nitrososphaerota > Cenarchaeum)
Genes are placed on KEGG's reference pathway by orthology. The organism may not use every step.
Class: Organismal Systems > Digestive system

## Interactions and regulation (reference wiring, genes placed by orthology)
Key: -> activation, -| inhibition, => induced expression, =| repressed expression, --- binding, -+- dissociation, ..> indirect effect, -/- lost interaction, ... state change.
CENSYa_0231 [MMAB] -> Cob(II)alamin (binding/association)
Cobamide coenzyme --- CENSYa_0477 [MMAA]

## Genes
CENSYa_0231: conserved hypothetical protein [K00798; EC 2.5.1.17]
CENSYa_0477: periplasmic protein kinase ArgK [K07588; EC 3.6.5.-]
CENSYa_0934: methionine synthase I (cobalamin-dependent), methyltransferase domain [K00548; EC 2.1.1.13]
CENSYa_0935: methionine synthase I, cobalamin-binding domain [K00548; EC 2.1.1.13]
